Type V secretion system in Syntrophus aciditrophicus SB

Genome GCF_000013405.1 (Thermodesulfobacteriota); 1 of 4 orthologous groups present.

- TamB, Autotransporter translocation and assembly protein TamB (COG2911): SYN_RS13535 (WP_011418768.1, 1325 aa)
Not found in this genome: FhaC (COG2831), Hia (COG5295), EstA (COG5571)
